Organism: Oryza rufipogon
Source: OrufipogonCyc enzyme list, placed on PMN pathways by enzyme name (computationally predicted pathway/genome database)

Reactions in order:
1. IMP + H2O + NAD+ <=> XMP + NADH + H+ (EC 1.1.1.205)
   enzyme: inosine 5'-monophosphate dehydrogenase, encoded by ORUFI02G38890, ORUFI03G37690
2. XMP + H2O + L-glutamine + ATP => 2 H+ + L-glutamate + GMP + diphosphate + AMP (EC 6.3.5.2)
   enzyme: xanthosine-5'-phosphate:L-glutamine amido-ligase (AMP-forming), encoded by ORUFI08G11930
3. ATP + GMP <=> ADP + GDP (EC 2.7.4.8)
   enzyme: guanylate kinase, encoded by ORUFI12G15070, ORUFI03G16020
4. ATP + GDP => ADP + GTP (EC 2.7.4.6)
   no enzyme is linked to this step in the database

Genes (5): ORUFI02G38890, ORUFI03G37690, ORUFI08G11930, ORUFI12G15070, ORUFI03G16020

The pathway described above is: guanosine ribonucleotides de novo biosynthesis

Identifier: PWY-7221
Pathway class: Purine Riboucleotide De Novo Biosynthesis
Part of: superpathway of purine nucleotides de novo biosynthesis I; superpathway of guanosine nucleotides de novo biosynthesis I
Linked pathways: IMP -> Inosine-5'-phosphate Biosynthesis; GDP -> guanosine deoxyribonucleotides de novo biosynthesis I; GTP -> guanosine deoxyribonucleotides de novo biosynthesis II
Evidence in the reference record: experimental

Summary (from the reference record of this pathway):
The first purine nucleotide that is synthesized de novo is IMP. IMP is converted to XMP by the enzyme inosine 5'-monophosphate dehydrogenase, and the latter is converted to the first guanosine nucleotide, GMP, by the action of GMP synthetase, an enzyme that can use either glutamine or ammonia as substrate. GMP is phosphorylated to GDP and subsequently to GTP by the enzymes guanylate kinase and nucleoside diphosphate kinase, respectively. In bacterial systems genetic studies indicate that the majority of de novo purine biosynthetic genes are unlinked but may act as a single unit of regulation controlled by the `purR' repressor protein [PMID 2404765].
